Type III secretion system in Candidatus Xiphinematobacter Idaho Grape

Genome GCF_001318295.1 (Verrucomicrobiota); 10 of 37 orthologous groups present.

- SctD, Type III secretion system inner ring protein YscD/PrgH/EscD/HrpQ, SctD family (COG6011): AMD24_RS01165 (WP_082382993.1, 483 aa)
- SctJ, Type III secretion system inner ring protein YscJ/PrgK/MxiJ/HrcJ, SctJ family (COG4669): AMD24_RS03695 (WP_062100713.1, 273 aa)
- SctL, Flagellar biosynthesis/Type III secretion system stator protein FliH/YscL/OrgB/HrpE, SctL family (COG1317): AMD24_RS03685 (WP_062100711.1, 191 aa)
- SctN, Flagellar biosynthesis/Type III secretion system ATPase FliI/YscN/InvC/EscN, SctN family (COG1157): AMD24_RS03680 (WP_082383057.1, 457 aa)
- SctQ, Flagellar biosynthesis/Type III secretion system protein FliN/YscQ/SpaO/HrcQ, SctQ family (COG1886): AMD24_RS03665 (WP_062100708.1, 391 aa)
- SctR, Type III secretion system protein YscR/SpaP/EscR/HrcR, SctR family (COG4790): AMD24_RS03660 (WP_062100707.1, 220 aa)
- SctS, Type III secretion system protein YscS/SpaQ/EscS/HrcS, SctS family (COG4794): AMD24_RS03655 (WP_148565192.1, 92 aa)
- SctT, Type III secretion system protein YscT/SpaR/EscT/HrcT, SctT family (COG4791): AMD24_RS03650 (WP_082383056.1, 259 aa)
- SctV, Type III secretion system gate protein YscV/InvA/EscV/HrcV, SctV family (COG4789): AMD24_RS01470 (WP_062100356.1, 698 aa)
- SctW, Type III secretion system gate keeper YopN/LcrE/InvE/HrpJ, SctW family (COG6017): AMD24_RS01455 (WP_148565168.1, 244 aa)
Not found in this genome: FlgN (COG3418), MltE (COG0741), LcrH (COG6021), LcrQ (COG6030), SctA (COG6009), SctB (COG6010), SctE (COG5613), SctF (COG6012), SctG (COG3126), SctI (COG6013), SctK (COG6014), SctO (COG6015), SctP (COG6016), SctU (COG4792), SycN (COG6023), TyeA (COG6024), YlqH (COG2257), YopE (COG6025), YopH (COG5599), YopM (COG4886), YopP (COG6026), YopR (COG6028), YopT (COG6029), YscB (COG6020), YscE (COG6019), YscG (COG6018), YscX (COG6022)
